Organism: Compostimonas suwonensis. Proteins placed by automatic annotation (unreviewed entries).

Sub-pathway: IMP from hypoxanthine
Step 1 of 1: hypoxanthine phosphoribosyltransferase (EC 2.4.2.8). Genes: CLV54_0630 (A0A2M9C4Y9)
  IMP + diphosphate = hypoxanthine + 5-phospho-alpha-D-ribose 1-diphosphate [RHEA:17973]
  GMP + diphosphate = guanine + 5-phospho-alpha-D-ribose 1-diphosphate [RHEA:25424]

Pathway: IMP biosynthesis via salvage pathway (purine metabolism) in Compostimonas suwonensis.
